Lipoprotein biosynthesis (signal peptide cleavage) in Aggregatimonas sangjinii

Class: Protein modification. Proteins placed by automatic annotation (unreviewed entries).

Other members. Genes: lspA (FGM00_08825, A0A5B7SNV0), lspA (FGM00_19110, A0A5B7SYW0)
